Organism: Phaseolus vulgaris

Inferred computationally, by protein orthology, from the curated rice pathway; names of forms and residue numbers follow that pathway's proteins.

Steps:

1. sulfate+ATP->diphosphate+adenosine 5'-phosphosulfate
ATP + SO4(2-) -> APS + diphosphate
Takes place in: plastid stroma
Catalyst: sulfate adenylyltransferase, sulfate adenylyltransferase (ATP) activity (EC 2.7.7.4)
Where:
  SO4(2-) = sulfate
  APS = 5'-adenylyl sulfate(2-)
  sulfate adenylyltransferase = any of APS1, APS2

Participating genes (2): APS1, APS2

Name of the pathway: Sulfate activation for sulfonation
Plant Reactome R-PVU-1119529; GO: 3'-phosphoadenosine 5'-phosphosulfate biosynthetic process (GO:0050428)

Parent pathway: Inorganic nutrients metabolism